Pyruvate fermentation in Bifidobacterium angulatum DSM 20098 = JCM 7096

Class: Fermentation. Proteins placed by automatic annotation (unreviewed entries).

Sub-pathway: formate from pyruvate
Step 1 of 1: formate C-acetyltransferase (EC 2.3.1.54). Genes: pflB (BIFANG_02746, C4FEK5)
  formate + acetyl-CoA = pyruvate + CoA [RHEA:11844]
